One subsystem of AGORA2 Enterococcus faecalis ERR1204022, a genome-scale metabolic model of Enterococcus faecalis ERR1204022, version 2.01: 10 reactions.

reaction | equation | compartment | EC | gene rule | PMID
Cobinamide adenyltransferase | ATP + Cobinamide + proton <-> Adenosyl cobinamide + triphosphate(5-) | cytosol | 2.5.1.17 | - | -
Adenosyl cobinamide kinase | Adenosyl cobinamide + ATP -> Adenosyl cobinamide phosphate + ADP + proton | cytosol | 2.7.1.156 | - | -
Adenosyl cobinamide phosphate guanyltransferase | Adenosyl cobinamide phosphate + GTP + proton -> Adenosine-GDP-cobinamide + Diphosphate | cytosol | 2.7.1.156 | - | -
Adenosylcobalamin 5-phosphate synthase | Adenosine-GDP-cobinamide + N1-(alpha-D-ribosyl)-5,6-dimethylbenzimidazole -> Adenosylcobalamin + GMP + proton | cytosol | 3.1.3.73 | - | -
Oxygen Independent coproporphyrinogen-III oxidase | 2 S-Adenosyl-L-methionine + Coproporphyrinogen III -> 2 Carbon dioxide + 2 5-Deoxyadenosine + 2 L-methionine + Protoporphyrinogen IX | cytosol | 1.3.99.22 | - | -
protoporphyrinogen oxidase (anaerobic) | 3 Fumarate + Protoporphyrinogen IX -> Protoporphyrin + 3 Succinate | cytosol | 1.3.3.4 | - | -
alpha-ribazole 5-phosphate phosphatase | N1-(5-Phospho-alpha-D-ribosyl)-5,6-dimethylbenzimidazole + Water -> hydrogenphosphate + N1-(alpha-D-ribosyl)-5,6-dimethylbenzimidazole | cytosol | 3.1.3.- | - | -
uroporphyrinogen methyltransferase | 2 S-Adenosyl-L-methionine + Uroporphyrinogen III -> 2 S-Adenosyl-L-homocysteine + dihydrosirohydrochlorin + proton | cytosol | 2.1.1.107 | - | -
sirohydrochlorin dehydrogenase (NAD) | dihydrosirohydrochlorin + Nicotinamide adenine dinucleotide -> proton + Nicotinamide adenine dinucleotide - reduced + sirohydrochlorin | cytosol | 1.3.1.76, 2.1.1.107 | - | -
sirohydrochlorin ferrochelatase | Fe2+ + sirohydrochlorin -> 3 proton + Siroheme | cytosol | 2.1.1.107, 1.3.1.76, 4.99.1.4 | - | -

Subsystem: Vitamin B12 metabolism